L-arabinose degradation via L-ribulose in Mucisphaera calidilacus

Class: Carbohydrate degradation. Proteins placed by automatic annotation (unreviewed entries).

Sub-pathway: D-xylulose 5-phosphate from L-arabinose (bacterial route)
Step 1 of 3: L-arabinose isomerase (EC 5.3.1.4). Genes: araA_1 (Pan265_13600, A0A518BX05), araA_2 (Pan265_25210, A0A518C0A3)
  beta-L-arabinopyranose = L-ribulose [RHEA:14821]
